Ergosterol biosynthesis in Hanseniaspora uvarum

Class: Steroid metabolism. Proteins placed by automatic annotation (unreviewed entries).

Sub-pathway: ergosterol from zymosterol
Step 1 of 5: sterol 24-C-methyltransferase (EC 2.1.1.41). Genes: AWRI3580_g3809 (A0A1E5R7A2)
  zymosterol + S-adenosyl-L-methionine = fecosterol + S-adenosyl-L-homocysteine + H(+) [RHEA:21128]

Not placed at a step:
Other members. Genes: AWRI3580_g10 (A0A1E5S0F3)
